GMP biosynthesis in Geoglobus ahangari

Class: Purine metabolism. Proteins placed by automatic annotation (unreviewed entries).

Sub-pathway: GMP from XMP (L-Gln route)
Step 1 of 1: GMP synthase (glutamine-hydrolyzing) (EC 6.3.5.2). Genes: guaAB (GAH_01818, A0A0F7IE05), guaAA (GAH_00136, A0A0F7II73)
  XMP + L-glutamine + ATP + H2O = GMP + L-glutamate + AMP + diphosphate + 2 H(+) [RHEA:11680]
